# ACKR2
Organism: Macaca mulatta

Ligands in cell-cell communication lists:
- CCL11 (Eotaxin): listed by ConnectomeDB2025; inferred from the human pair; PMID 25297873, 9405404
- CCL13: listed by ConnectomeDB2025; inferred from the human pair; PMID 9405404
- CCL14: listed by ConnectomeDB2025; inferred from the human pair; PMID 9405404
- CCL17 (C-C motif chemokine 17): listed by ConnectomeDB2025; inferred from the human pair; PMID 25297873
- CCL2 (C-C motif chemokine 2): listed by ConnectomeDB2025; inferred from the human pair; PMID 9405404
- CCL22: listed by ConnectomeDB2025; inferred from the human pair; PMID 25297873
- CCL28: listed by ConnectomeDB2025; inferred from the human pair; PMID 10781587
- CCL3 (C-C motif chemokine 3): listed by ConnectomeDB2025; inferred from the human pair; PMID 9405404
- CCL5 (C-C motif chemokine 5): listed by ConnectomeDB2025; inferred from the human pair; PMID 25297873, 9405404
- CCL7: listed by ConnectomeDB2025; inferred from the human pair; PMID 9405404
- CCL8: listed by ConnectomeDB2025; inferred from the human pair; PMID 9405404
- CXCL10 (C-X-C motif chemokine 10): listed by ConnectomeDB2025; inferred from the human pair; PMID 33801414
- LOC100430627: listed by ConnectomeDB2025; inferred from the human pair; PMID 9405404